Organism: Oryza sativa ssp. japonica
Source: MapMan bin assignment (PLAZA 5.0)

Bifunctional and pyrophosphorylase (1):
- LOC4331392 (bifunctional fucokinase/fucose pyrophosphorylase)

MapMan bin: Carbohydrate metabolism > nucleotide sugar biosynthesis > GDP-L-fucose biosynthesis > salvage biosynthesis
Identifier: 3.13.2.2
Parent bin: Carbohydrate metabolism > nucleotide sugar biosynthesis > GDP-L-fucose biosynthesis
Child terms with annotated genes: Carbohydrate metabolism > nucleotide sugar biosynthesis > GDP-L-fucose biosynthesis > salvage biosynthesis > bifunctional L-fucokinase and GDP-L-fucose pyrophosphorylase (1)
